MapMan bin: Protein biosynthesis > ribosome biogenesis > large ribosomal subunit (LSU) > LSU proteome > component RPL36
Species: Zostera marina
Database: MapMan bin assignment (PLAZA 5.0)
Identifier: 17.1.2.1.37
Parent bin: Protein biosynthesis > ribosome biogenesis > large ribosomal subunit (LSU) > LSU proteome

Genes assigned to this bin (3):
- Zosma01g16390
- Zosma04g15190
- Zosma06g24780
